Organism: Trichoderma parareesei. Proteins placed by automatic annotation (unreviewed entries).

Sub-pathway: 4-aminobenzoate from chorismate
Step 1 of 2: aminodeoxychorismate synthase (EC 2.6.1.85). Genes: A9Z42_0034840 (A0A2H2ZSN9)
  chorismate + L-glutamine = 4-amino-4-deoxychorismate + L-glutamate [RHEA:11672]

Sub-pathway: 7,8-dihydrofolate from 2-amino-4-hydroxy-6-hydroxymethyl-7,8-dihydropteridine diphosphate and 4-aminobenzoate
Step 1 of 2: dihydropteroate synthase (EC 2.5.1.15); 2-amino-4-hydroxy-6-hydroxymethyldihydropteridine diphosphokinase (EC 2.7.6.3); dihydroneopterin aldolase (EC 4.1.2.25). Genes: A9Z42_0073310 (A0A2H2ZX69)
  (7,8-dihydropterin-6-yl)methyl diphosphate + 4-aminobenzoate = 7,8-dihydropteroate + diphosphate [RHEA:19949]
  6-hydroxymethyl-7,8-dihydropterin + ATP = (7,8-dihydropterin-6-yl)methyl diphosphate + AMP + H(+) [RHEA:11412]
  7,8-dihydroneopterin = 6-hydroxymethyl-7,8-dihydropterin + glycolaldehyde [RHEA:10540]

Not placed at a step:
Other members. Genes: A9Z42_0036500 (A0A2H2ZT42)

Pathway: tetrahydrofolate biosynthesis (cofactor biosynthesis) in Trichoderma parareesei.
